Cell cycle organisation > mitosis and meiosis > meiotic recombination > meiotic crossover > class I interference-sensitive crossover pathway > MSH4-MSH5 Holliday junction stabilizing heterodimer > component MSH5
Aegilops tauschii, MapMan bin assignment (PLAZA 5.0)

Identifier: 13.3.5.5.1.2.2
Parent bin: Cell cycle organisation > mitosis and meiosis > meiotic recombination > meiotic crossover > class I interference-sensitive crossover pathway > MSH4-MSH5 Holliday junction stabilizing heterodimer

Genes assigned to this bin (1):
- AET1Gv20755500
